Fatty acid beta-oxidation in Morchella conica CCBAS932

Class: Lipid metabolism. Proteins placed by automatic annotation (unreviewed entries).

Member: enoyl-CoA hydratase 2 (EC 4.2.1.119); (3R)-hydroxyacyl-CoA dehydrogenase (EC 1.1.1.n12). Genes: P167DRAFT_558038 (A0A3N4KTE6)
  a (3R)-3-hydroxyacyl-CoA = a (2E)-enoyl-CoA + H2O [RHEA:26526]
  a (3R)-3-hydroxyacyl-CoA + NAD(+) = a 3-oxoacyl-CoA + NADH + H(+) [RHEA:32711]
Other members. Genes: P167DRAFT_486437 (A0A3N4KVU8)
